Organism: Sulfuriferula AH1, genome GCF_002162035.1 (Betaproteobacteria); 2 of 18 orthologous groups of one pathway present.

- VirB6, Type IV secretion/DNA transfer system core protein VirB6, VirB6//TrbL family (COG3704): CAP31_RS14635 (WP_087448426.1, 367 aa)
- VirD4, Type IV secretion/DNA transfer system ATPase VirD4/TraG/TraD (COG3505): CAP31_RS02615 (WP_087446110.1, 560 aa), CAP31_RS14655 (WP_223247455.1, 533 aa)
Not found in this genome: VirB1 (COG6031), VirB2 (COG3838), VirB3 (COG3702), VirB4 (COG3451), VirB5 (COG6032), VirB7 (COG6033), VirB8 (COG3736), VirB9 (COG3504), VirB10 (COG2948), VirB11 (COG0630), VirD2 (COG3843), VirJ (COG3946), TraF (COG4959), TrbD (COG5268), TrbF (COG3701), TrbL (COG3846)

Pathway or system: Type IV secretion system.
